Protein ubiquitination in Neolentinus lepideus HHB14362 ss-1

Class: Protein modification. Proteins placed by automatic annotation (unreviewed entries).

Other members. Genes: NEOLEDRAFT_1142323 (A0A165N8B6), NEOLEDRAFT_1245689 (A0A165NJ03), NEOLEDRAFT_1182822 (A0A165NTI7), NEOLEDRAFT_1120560 (A0A165Q1W7), NEOLEDRAFT_1138239 (A0A165QEA1), NEOLEDRAFT_1068928 (A0A165RIM4), NEOLEDRAFT_1242309 (A0A165S451), NEOLEDRAFT_1133784 (A0A165SN06), NEOLEDRAFT_1132426 (A0A165TAA3), NEOLEDRAFT_1196526 (A0A165TCH7), NEOLEDRAFT_1155451 (A0A165THY0), NEOLEDRAFT_1062431 (A0A165TJD5), NEOLEDRAFT_1059411 (A0A165UDU2)
